Selenocysteinyl-tRNA(Sec) biosynthesis in Helicobacter bizzozeronii CIII-1

Class: Aminoacyl-tRNA biosynthesis. Proteins placed by automatic annotation (unreviewed entries).

Sub-pathway: L-seryl-tRNA(Sec) from L-serine and tRNA(Sec)
Step 1 of 1: serine--tRNA ligase (EC 6.1.1.11). Genes: serS (HBZC1_13700, F8KU17)
  tRNA(Sec) + L-serine + ATP = L-seryl-tRNA(Sec) + AMP + diphosphate + H(+) [RHEA:42580]
  tRNA(Ser) + L-serine + ATP = L-seryl-tRNA(Ser) + AMP + diphosphate + H(+) [RHEA:12292]
